L-proline biosynthesis in Dermacoccus nishinomiyaensis

Class: Amino-acid biosynthesis. Proteins placed by automatic annotation (unreviewed entries).

Sub-pathway: L-glutamate 5-semialdehyde from L-glutamate
Step 1 of 2: glutamate 5-kinase (EC 2.7.2.11). Genes: proB (HX89_09335, A0A075JH45)
  L-glutamate + ATP = L-glutamyl 5-phosphate + ADP [RHEA:14877]
Step 2 of 2: glutamate-5-semialdehyde dehydrogenase (EC 1.2.1.41). Genes: proA (HX89_09315, A0A075JFY1)
  L-glutamate 5-semialdehyde + phosphate + NADP(+) = L-glutamyl 5-phosphate + NADPH + H(+) [RHEA:19541]

Sub-pathway: L-proline from L-glutamate 5-semialdehyde
Step 1 of 1: pyrroline-5-carboxylate reductase (EC 1.5.1.2). Genes: proC (HX89_12420, A0A075JI54)
  L-proline + NADP(+) = (S)-1-pyrroline-5-carboxylate + NADPH + 2 H(+) [RHEA:14109]
  L-proline + NAD(+) = (S)-1-pyrroline-5-carboxylate + NADH + 2 H(+) [RHEA:14105]
